Organism: Fuscovulum blasticum DSM 2131. Proteins placed by automatic annotation (unreviewed entries).

Sub-pathway: (R)-lactate from methylglyoxal
Step 2 of 2: hydroxyacylglutathione hydrolase (EC 3.1.2.6). Genes: gloB (C5F44_13755, A0A2T4J674)
  an S-(2-hydroxyacyl)glutathione + H2O = a 2-hydroxy carboxylate + glutathione + H(+) [RHEA:21864]

Pathway: methylglyoxal degradation (secondary metabolite metabolism) in Fuscovulum blasticum DSM 2131.
